Fatty acid biosynthesis in Meyerozyma guilliermondii (strain ATCC 6260 / CBS 566 / DSM 6381 / JCM 1539 / NBRC 10279 / NRRL Y-324)
Subsystem of Path2Models BMID000000141588, a genome-scale metabolic model of Meyerozyma guilliermondii (strain ATCC 6260 / CBS 566 / DSM 6381 / JCM 1539 / NBRC 10279 / NRRL Y-324). It holds 45 reactions and 17 genes.
The model assigns no subsystems; reactions are grouped by the KEGG pathway of their KEGG reaction, so a group may be only a fragment of its pathway. Arrows are two-way because the pipeline did not curate directions.

1. Hexadecanoyl-[acyl-carrier protein]:malonyl-CoA C-acyltransferase(decarboxylating, oxoacyl- and enoyl-reducing) (MNXR1835_i), EC 1.3.1.9, 2.3.1.86
   H(+) + NADH(2-) + trans-Hexadec-2-enoyl-[acp] ⇌ NAD(+) + palmitoyl-[acyl-carrier protein]  (intracellular)
   Genes: FAS1

2. R07762 (MNXR36453_i), EC 2.3.1.179, 2.3.1.199, 2.3.1.41
   CO(2) + 3-Oxostearoyl-[acp] + holo-[acyl-carrier protein] ⇌ carboxyacetyl-[acyl-carrier protein] + palmitoyl-[acyl-carrier protein]  (intracellular)
   Genes: CEM1 or FEN1 or FEN12

3. Oleoyl-[acyl-carrier protein] hydrolase (MNXR26748_i), EC 2.3.1.85, 3.1.2.14
   H2O + palmitoyl-[acyl-carrier protein] ⇌ H(+) + palmitate + holo-[acyl-carrier protein]  (intracellular)
   Genes: FAS1

4. Tetradecanoyl-[acyl-carrier protein]:malonyl-[acyl-carrier-protein] C-acyltransferase (decarboxylating) (MNXR36129_i), EC 2.3.1.179, 2.3.1.180, 2.3.1.41, 2.3.1.85, 2.3.1.86
   CO(2) + 3-oxopalmitoyl-[acyl-carrier protein] + holo-[acyl-carrier protein] ⇌ carboxyacetyl-[acyl-carrier protein] + myristoyl-[acyl-carrier protein]  (intracellular)
   Genes: CEM1 or FAS2

5. dodecanoyl-[acyl-carrier-protein]:malonyl-[acyl-carrier-protein] C-acyltransferase (decarboxylating) (MNXR54913_i), EC 2.3.1.179, 2.3.1.180, 2.3.1.41, 2.3.1.85, 2.3.1.86
   CO(2) + 3-Oxotetradecanoyl-[acp] + holo-[acyl-carrier protein] ⇌ carboxyacetyl-[acyl-carrier protein] + a dodecanoyl-[acp]  (intracellular)
   Genes: CEM1 or FAS2

6. Dodecanoyl-[acyl-carrier protein]:malonyl-CoA C-acyltransferase(decarboxylating, oxoacyl- and enoyl-reducing) (MNXR55308_i), EC 1.3.1.9, 2.3.1.86
   H(+) + NADH(2-) + trans-Dodec-2-enoyl-[acp] ⇌ a dodecanoyl-[acp] + NAD(+)  (intracellular)
   Genes: FAS1

7. Dodecanoyl-[acyl-carrier protein]: malonyl-CoA C-acyltransferase(decarboxylating, oxoacyl- and enoyl-reducing and thioester-hydrolysing) (MNXR55309_i), EC 1.3.1.10, 2.3.1.85
   H(+) + trans-Dodec-2-enoyl-[acp] + NADPH ⇌ NADP(+) + a dodecanoyl-[acp]  (intracellular)
   Genes: FAS1

8. (3R)-3-Hydroxypalmitoyl-[acyl-carrier-protein]:NADP+ oxidoreductase (MNXR190_i), EC 1.1.1.100, 2.3.1.85, 2.3.1.86
   H(+) + 3-oxopalmitoyl-[acyl-carrier protein] + NADPH ⇌ (3R)-3-Hydroxypalmitoyl-[acyl-carrier protein] + NADP(+)  (intracellular)
   Genes: FAS2

9. (3R)-3-Hydroxypalmitoyl-[acyl-carrier-protein] hydro-lyase (MNXR146_i), EC 2.3.1.85, 2.3.1.86, 4.2.1.59, 4.2.1.61
   H2O + trans-Hexadec-2-enoyl-[acp] ⇌ (3R)-3-Hydroxypalmitoyl-[acyl-carrier protein]  (intracellular)
   Genes: FAS1

10. (3R)-3-Hydroxytetradecanoyl-[acyl-carrier-protein]:NADP+ oxidoreductase (MNXR188_i), EC 1.1.1.100, 2.3.1.85, 2.3.1.86
   H(+) + 3-Oxotetradecanoyl-[acp] + NADPH ⇌ (3R)-3-Hydroxytetradecanoyl-[acyl-carrier protein] + NADP(+)  (intracellular)
   Genes: FAS2

11. (3R)-3-Hydroxypalmitoyl-[acyl-carrier-protein] hydro-lyase (MNXR144_i), EC 2.3.1.85, 2.3.1.86, 4.2.1.59, 4.2.1.61
   H2O + trans-Tetradec-2-enoyl-[acp] ⇌ (3R)-3-Hydroxytetradecanoyl-[acyl-carrier protein]  (intracellular)
   Genes: FAS1

12. (3R)-3-Hydroxydodecanoyl-[acyl-carrier-protein]:NADP+ oxidoreductase (MNXR186_i), EC 1.1.1.100, 2.3.1.85, 2.3.1.86
   H(+) + 3-Oxododecanoyl-[acp] + NADPH ⇌ (R)-3-Hydroxydodecanoyl-[acp] + NADP(+)  (intracellular)
   Genes: FAS2

13. (3R)-3-Hydroxybutanoyl-[acyl-carrier-protein] hydro-lyase (MNXR142_i), EC 2.3.1.85, 2.3.1.86, 4.2.1.58, 4.2.1.59, 4.2.1.60, 4.2.1.61
   H2O + trans-Dodec-2-enoyl-[acp] ⇌ (R)-3-Hydroxydodecanoyl-[acp]  (intracellular)
   Genes: FAS1

14. (3R)-3-Hydroxydecanoyl-[acyl-carrier-protein]:NADP+ oxidoreductase (MNXR185_i), EC 1.1.1.100, 2.3.1.85, 2.3.1.86
   H(+) + 3-Oxodecanoyl-[acp] + NADPH ⇌ (3R)-3-Hydroxydecanoyl-[acyl-carrier protein] + NADP(+)  (intracellular)
   Genes: FAS2

15. (3R)-3-Hydroxybutanoyl-[acyl-carrier-protein] hydro-lyase (MNXR141_i), EC 2.3.1.85, 2.3.1.86, 4.2.1.58, 4.2.1.59, 4.2.1.60, 4.2.1.61
   H2O + trans-Dec-2-enoyl-[acp] ⇌ (3R)-3-Hydroxydecanoyl-[acyl-carrier protein]  (intracellular)
   Genes: FAS1

16. (3R)-3-Hydroxyoctanoyl-[acyl-carrier-protein]:NADP+ oxidoreductase (MNXR196_i), EC 1.1.1.100, 2.3.1.85, 2.3.1.86
   H(+) + 3-Oxooctanoyl-[acp] + NADPH ⇌ (3R)-3-Hydroxyoctanoyl-[acyl-carrier protein] + NADP(+)  (intracellular)
   Genes: FAS2

17. (3R)-3-Hydroxybutanoyl-[acyl-carrier-protein] hydro-lyase (MNXR152_i), EC 2.3.1.85, 2.3.1.86, 4.2.1.58, 4.2.1.59, 4.2.1.61
   H2O + trans-Oct-2-enoyl-[acp] ⇌ (3R)-3-Hydroxyoctanoyl-[acyl-carrier protein]  (intracellular)
   Genes: FAS1

18. (3R)-3-Hydroxyhexanoyl-[acyl-carrier-protein]:NADP+ oxidoreductase (MNXR195_i), EC 1.1.1.100, 2.3.1.85, 2.3.1.86
   H(+) + 3-Oxohexanoyl-[acp] + NADPH ⇌ (R)-3-Hydroxyhexanoyl-[acp] + NADP(+)  (intracellular)
   Genes: FAS2

19. (3R)-3-Hydroxybutanoyl-[acyl-carrier-protein] hydro-lyase (MNXR151_i), EC 2.3.1.85, 2.3.1.86, 4.2.1.58, 4.2.1.59
   H2O + trans-Hex-2-enoyl-[acp] ⇌ (R)-3-Hydroxyhexanoyl-[acp]  (intracellular)
   Genes: FAS1

20. (3R)-3-Hydroxybutanoyl-[acyl-carrier protein]:NADP+ oxidoreductase (MNXR15709_i), EC 1.1.1.100, 2.3.1.85, 2.3.1.86
   H(+) + acetoacetyl-[acyl-carrier protein] + NADPH ⇌ NADP(+) + (3R)-3-Hydroxybutanoyl-[acyl-carrier protein]  (intracellular)
   Genes: FAS2

21. (3R)-3-Hydroxybutanoyl-[acyl-carrier-protein] hydro-lyase (MNXR7646_i), EC 4.2.1.58, 4.2.1.59
   H2O + But-2-enoyl-[acyl-carrier protein] ⇌ (3R)-3-Hydroxybutanoyl-[acyl-carrier protein]  (intracellular)
   Genes: FAS1

22. R07763 (MNXR192_i), EC 1.1.1.100
   H(+) + 3-Oxostearoyl-[acp] + NADPH ⇌ 3-Hydroxyoctadecanoyl-[acp] + NADP(+)  (intracellular)
   Genes: PGUG_04787

23. R07764 (MNXR148_i), EC 4.2.1.134
   H2O + (2E)-Octadecenoyl-[acp] ⇌ 3-Hydroxyoctadecanoyl-[acp]  (intracellular)
   Genes: PGUG_03908 or PGUG_03909

24. Hexadecanoyl-[acyl-carrier protein:malonyl-CoA C-acyltransferase(decarboxylating, oxoacyl- and enoyl-reducing and thioester-hydrolysing) (MNXR1836_i), EC 1.3.1.10, 2.3.1.85
   H(+) + trans-Hexadec-2-enoyl-[acp] + NADPH ⇌ NADP(+) + palmitoyl-[acyl-carrier protein]  (intracellular)
   Genes: FAS1

25. Tetradecanoyl-[acyl-carrier protein]:malonyl-CoA C-acyltransferase(decarboxylating, oxoacyl- and enoyl-reducing and thioester-hydrolysing) (MNXR1832_i), EC 1.3.1.10, 2.3.1.85
   H(+) + trans-Tetradec-2-enoyl-[acp] + NADPH ⇌ NADP(+) + myristoyl-[acyl-carrier protein]  (intracellular)
   Genes: FAS1

26. Tetradecanoyl-[acyl-carrier protein]:malonyl-CoA C-acyltransferase(decarboxylating, oxoacyl- and enoyl-reducing) (MNXR1831_i), EC 1.3.1.9, 2.3.1.86
   H(+) + NADH(2-) + trans-Tetradec-2-enoyl-[acp] ⇌ myristoyl-[acyl-carrier protein] + NAD(+)  (intracellular)
   Genes: FAS1

27. Decanoyl-[acyl-carrier protein]:malonyl-CoA C-acyltransferase(decarboxylating, oxoacyl- and enoyl-reducing) (MNXR1825_i), EC 1.3.1.9, 2.3.1.86
   H(+) + NADH(2-) + trans-Dec-2-enoyl-[acp] ⇌ decanoyl-[acyl-carrier protein] + NAD(+)  (intracellular)
   Genes: FAS1

28. Decanoyl-[acyl-carrier protein]:malonyl-[acyl-carrier-protein] C-acyltransferase (decarboxylating) (MNXR36128_i), EC 2.3.1.179, 2.3.1.180, 2.3.1.41, 2.3.1.85, 2.3.1.86
   CO(2) + 3-Oxododecanoyl-[acp] + holo-[acyl-carrier protein] ⇌ decanoyl-[acyl-carrier protein] + carboxyacetyl-[acyl-carrier protein]  (intracellular)
   Genes: CEM1 or FAS2

29. Decanoyl-[acyl-carrier protein]:malonyl-CoA C-acyltransferase(decarboxylating, oxoacyl- and enoyl-reducing and thioester-hydrolysing) (MNXR1826_i), EC 1.3.1.10, 2.3.1.85
   H(+) + trans-Dec-2-enoyl-[acp] + NADPH ⇌ decanoyl-[acyl-carrier protein] + NADP(+)  (intracellular)
   Genes: FAS1

30. Octanoyl-[acyl-carrier protein]:malonyl-CoA C-acyltransferase(decarboxylating, oxoacyl- and enoyl-reducing and thioester-hydrolysing) (MNXR1848_i), EC 1.3.1.10, 2.3.1.85
   H(+) + trans-Oct-2-enoyl-[acp] + NADPH ⇌ NADP(+) + octanoyl-[acyl-carrier protein]  (intracellular)
   Genes: FAS1

31. Hexanoyl-[acyl-carrier protein]:oxoacyl- and enoyl-reducing and thioester-hydrolysing) (MNXR1846_i), EC 1.3.1.10, 2.3.1.85
   H(+) + trans-Hex-2-enoyl-[acp] + NADPH ⇌ Hexanoyl-[acp] + NADP(+)  (intracellular)
   Genes: FAS1

32. hexanoyl-[acyl-carrier protein]:malonyl-[acyl-carrier-protein] C-acyltransferase (decarboxylating) (MNXR36126_i), EC 2.3.1.179, 2.3.1.180, 2.3.1.41, 2.3.1.85, 2.3.1.86
   CO(2) + 3-Oxooctanoyl-[acp] + holo-[acyl-carrier protein] ⇌ carboxyacetyl-[acyl-carrier protein] + Hexanoyl-[acp]  (intracellular)
   Genes: CEM1 or FAS2

33. Hexanoyl-[acyl-carrier protein]:malonyl-CoA C-acyltransferase(decarboxylating, oxoacyl- and enoyl-reducing) (MNXR1845_i), EC 1.3.1.9, 2.3.1.86
   H(+) + NADH(2-) + trans-Hex-2-enoyl-[acp] ⇌ Hexanoyl-[acp] + NAD(+)  (intracellular)
   Genes: FAS1

34. Octanoyl-[acyl-carrier protein]:malonyl-CoA C-acyltransferase(decarboxylating, oxoacyl- and enoyl-reducing) (MNXR1847_i), EC 1.3.1.9, 2.3.1.86
   H(+) + NADH(2-) + trans-Oct-2-enoyl-[acp] ⇌ NAD(+) + octanoyl-[acyl-carrier protein]  (intracellular)
   Genes: FAS1

35. Butyryl-[acyl-carrier protein]:malonyl-CoA C-acyltransferase(decarboxylating, oxoacyl- and enoyl-reducing) (MNXR1843_i), EC 1.3.1.9, 2.3.1.86
   H(+) + NADH(2-) + But-2-enoyl-[acyl-carrier protein] ⇌ Butyryl-[acp] + NAD(+)  (intracellular)
   Genes: FAS1

36. butyryl-[acyl-carrier protein]:malonyl-[acyl-carrier-protein] C-acyltransferase (decarboxylating) (MNXR36125_i), EC 2.3.1.179, 2.3.1.180, 2.3.1.41, 2.3.1.85, 2.3.1.86
   CO(2) + 3-Oxohexanoyl-[acp] + holo-[acyl-carrier protein] ⇌ carboxyacetyl-[acyl-carrier protein] + Butyryl-[acp]  (intracellular)
   Genes: CEM1 or FAS2

37. Butyryl-[acyl-carrier protein]:malonyl-CoA C-acyltransferase(decarboxylating, oxoacyl- and enoyl-reducing and thioester-hydrolysing) (MNXR1844_i), EC 1.3.1.10
   H(+) + But-2-enoyl-[acyl-carrier protein] + NADPH ⇌ Butyryl-[acp] + NADP(+)  (intracellular)
   Genes: FAS1

38. Octanoyl-[acyl-carrier protein]:malonyl-[acyl-carrier-protein] C-acyltransferase (decarboxylating) (MNXR36127_i), EC 2.3.1.179, 2.3.1.180, 2.3.1.41, 2.3.1.85, 2.3.1.86
   CO(2) + 3-Oxodecanoyl-[acp] + holo-[acyl-carrier protein] ⇌ carboxyacetyl-[acyl-carrier protein] + octanoyl-[acyl-carrier protein]  (intracellular)
   Genes: CEM1 or FAS2

39. Acyl-[acyl-carrier-protein]:malonyl-[acyl-carrier-protein] C-acyltransferase (decarboxylating) (MNXR36022_i), EC 2.3.1.179, 2.3.1.180, 2.3.1.41, 2.3.1.85, 2.3.1.86
   acetyl-[acyl-carrier protein] + carboxyacetyl-[acyl-carrier protein] ⇌ acetoacetyl-[acyl-carrier protein] + CO(2) + holo-[acyl-carrier protein]  (intracellular)
   Genes: FAS2 or CEM1

40. Malonyl-CoA:[acyl-carrier-protein] S-malonyltransferase (MNXR35619_i), EC 2.3.1.0, 2.3.1.39, 2.3.1.85, 2.3.1.86
   CoA + carboxyacetyl-[acyl-carrier protein] ⇌ malonyl-CoA(5-) + holo-[acyl-carrier protein]  (intracellular)
   Genes: MCT1 or FAS1

41. acetyl-CoA:[acyl-carrier-protein] S-acetyltransferase (MNXR35617_i), EC 2.3.1.179, 2.3.1.180, 2.3.1.38, 2.3.1.41, 2.3.1.85, 2.3.1.86
   CoA + acetyl-[acyl-carrier protein] ⇌ acetyl-CoA(4-) + holo-[acyl-carrier protein]  (intracellular)
   Genes: FAS1

42. Acetyl-CoA:carbon-dioxide ligase (ADP-forming) (MNXR358_i), EC 6.4.1.2
   H(+) + malonyl-CoA(5-) + ADP + phosphate ⇌ acetyl-CoA(4-) + ATP + bicarbonate  (intracellular)
   Genes: ACC1

43. R07765 (MNXR1839_i), EC 1.3.1.93
   H(+) + NADH(2-) + (2E)-Octadecenoyl-[acp] ⇌ Octadecanoyl-[acyl-carrier protein] + NAD(+)  (intracellular)
   Genes: PGUG_00050

44. Acyl-[acyl-carrier-protein],hydrogen-donor:oxygen oxidoreductase (MNXR59480_i), EC 1.14.19.2
   Oleoyl-[acyl-carrier protein] + 2 H2O + an oxidized electron acceptor ⇌ Octadecanoyl-[acyl-carrier protein] + AH2 + dioxygen  (intracellular)
   Genes: OLE1

45. Palmitate:CoA ligase (AMP-forming) (MNXR2003_i), EC 6.2.1.12, 6.2.1.3
   diphosphate(3-) + AMP + palmitoyl-CoA ⇌ palmitate + CoA + ATP  (intracellular)
   Genes: FAA21 or FAA2 or FAA4 or FAA2-3 or PGUG_01454